A KEGG organism pathway
Organism: Kocuria rhizophila (Prokaryotes > Bacteria > Actinomycetota > Kocuria)
Projected from a reference pathway through KEGG orthologs, so not all of it need apply to this organism.

Reactions
* 5-Fluoromuconolactone => 2-Maleylacetate. 5-Fluoromuconolactone + H2O <=> 2-Maleylacetate + Hydrofluoric acid (R08120, EC 3.1.1.45). Catalysed by carboxymethylenebutenolidase: KRH_21990.
* 4-Fluoromuconolactone => 2-Maleylacetate. 4-Fluoromuconolactone + H2O <=> 2-Maleylacetate + Hydrofluoric acid (R08121, EC 3.1.1.45). Catalysed by carboxymethylenebutenolidase: KRH_21990.

Name of this pathway: Fluorobenzoate degradation - Kocuria rhizophila
KEGG pathway krh00364
Class: Metabolism > Xenobiotics biodegradation and metabolism
